A KEGG organism pathway
Organism: Gluconobacter frateurii (Prokaryotes > Bacteria > Alphaproteobacteria > Gluconobacter)
Derived from the reference map by orthology, which does not show that the pathway is active here.

Reaction sequence 1 (genes listed for only part of it):
Step 1: Sulfur-carrier protein => Adenylyl-[sulfur-carrier protein]. Reaction R07459. No gene is listed for this step.
Step 2: Adenylyl-[sulfur-carrier protein] => Thiocarboxy-[sulfur-carrier protein]. Reaction R07461. No gene is listed for this step.
Step 3: New starting compound: Glycine => Iminoglycine. Glycine + Oxygen <=> Iminoglycine + Hydrogen peroxide (R07463, EC 1.4.3.19). Catalysed by glycine oxidase: thiO (MKW11_00050).
Step 4: 1-Deoxy-D-xylulose 5-phosphate + Iminoglycine + Thiocarboxy-[sulfur-carrier protein] => 2-[(2R,5Z)-2-Carboxy-4-methylthiazol-5(2H)-ylidene]ethyl phosphate. 1-Deoxy-D-xylulose 5-phosphate + Iminoglycine + Thiocarboxy-[sulfur-carrier protein] <=> 2-[(2R,5Z)-2-Carboxy-4-methylthiazol-5(2H)-ylidene]ethyl phosphate + Sulfur-carrier protein + 2 H2O (R10247, EC 2.8.1.10). Catalysed by thiazole synthase: MKW11_00060.
Step 5: 2-[(2R,5Z)-2-Carboxy-4-methylthiazol-5(2H)-ylidene]ethyl phosphate => 2-(2-Carboxy-4-methylthiazol-5-yl)ethyl phosphate. Reaction R09977. No gene is listed for this step.
Step 6: New starting compound: Aminoimidazole ribotide => 4-Amino-2-methyl-5-(phosphooxymethyl)pyrimidine. Aminoimidazole ribotide + S-Adenosyl-L-methionine <=> 4-Amino-2-methyl-5-(phosphooxymethyl)pyrimidine + 5'-Deoxyadenosine + L-Methionine + Formate + CO (R03472, EC 4.1.99.17). Catalysed by phosphomethylpyrimidine synthase: thiC (MKW11_08410).
Step 7: 4-Amino-2-methyl-5-(phosphooxymethyl)pyrimidine => 4-Amino-5-hydroxymethyl-2-methylpyrimidine diphosphate. ATP + 4-Amino-2-methyl-5-(phosphooxymethyl)pyrimidine <=> ADP + 4-Amino-5-hydroxymethyl-2-methylpyrimidine diphosphate (R04509, EC 2.7.4.7). Catalysed by hydroxymethylpyrimidine/phosphomethylpyrimidine kinase: thiD (MKW11_08685).
Step 8: 4-Amino-5-hydroxymethyl-2-methylpyrimidine diphosphate + 2-(2-Carboxy-4-methylthiazol-5-yl)ethyl phosphate => Thiamin monophosphate. 4-Amino-5-hydroxymethyl-2-methylpyrimidine diphosphate + 2-(2-Carboxy-4-methylthiazol-5-yl)ethyl phosphate <=> Thiamin monophosphate + Diphosphate + CO2 (R10712, EC 2.5.1.3). Catalysed by thiamine-phosphate pyrophosphorylase: MKW11_00065, MKW11_01265.
Step 9: Thiamin monophosphate => Thiamin diphosphate. ATP + Thiamin monophosphate <=> ADP + Thiamin diphosphate (R00617, EC 2.7.4.16). Catalysed by thiamine-monophosphate kinase: thiL (MKW11_15150).

Reaction sequence 2 (genes listed for only part of it):
Step 1: 5-(2-Hydroxyethyl)-4-methylthiazole => 4-Methyl-5-(2-phosphooxyethyl)thiazole. Reaction R04448. No gene is listed for this step.
Step 2: New starting compound: 4-Amino-5-hydroxymethyl-2-methylpyrimidine => 4-Amino-2-methyl-5-(phosphooxymethyl)pyrimidine. ATP + 4-Amino-5-hydroxymethyl-2-methylpyrimidine <=> ADP + 4-Amino-2-methyl-5-(phosphooxymethyl)pyrimidine (R03471, EC 2.7.1.49). Catalysed by hydroxymethylpyrimidine/phosphomethylpyrimidine kinase: thiD.
Step 3: 4-Amino-2-methyl-5-(phosphooxymethyl)pyrimidine => 4-Amino-5-hydroxymethyl-2-methylpyrimidine diphosphate. Reaction R04509 (thiD), as in step 7 of reaction sequence 1.
Step 4: 4-Amino-5-hydroxymethyl-2-methylpyrimidine diphosphate + 4-Methyl-5-(2-phosphooxyethyl)thiazole => Thiamin monophosphate. 4-Amino-5-hydroxymethyl-2-methylpyrimidine diphosphate + 4-Methyl-5-(2-phosphooxyethyl)thiazole <=> Diphosphate + Thiamin monophosphate (R03223, EC 2.5.1.3). Catalysed by thiamine-phosphate pyrophosphorylase: MKW11_00065, MKW11_01265.

Further reactions:
- Thiamin diphosphate => Thiamin triphosphate. Thiamin diphosphate + ADP <=> Thiamin triphosphate + AMP (R11319, EC 2.7.4.3). Catalysed by adenylate kinase: MKW11_01945.
- D-Glyceraldehyde 3-phosphate + Pyruvate => 1-Deoxy-D-xylulose 5-phosphate. Pyruvate + D-Glyceraldehyde 3-phosphate <=> 1-Deoxy-D-xylulose 5-phosphate + CO2 (R05636, EC 2.2.1.7). Catalysed by 1-deoxy-D-xylulose-5-phosphate synthase: dxs (MKW11_01375).
- [Enzyme]-cysteine + L-Cysteine => [Enzyme]-S-sulfanylcysteine. [Enzyme]-cysteine + L-Cysteine <=> [Enzyme]-S-sulfanylcysteine + L-Alanine (R07460, EC 2.8.1.7). Catalysed by cysteine desulfurase: MKW11_03595, MKW11_03600.

Name of this pathway: Thiamine metabolism - Gluconobacter frateurii
KEGG pathway gfa00730
Class: Metabolism > Metabolism of cofactors and vitamins
